AGORA2 Slackia piriformis YIT 12062: Glyoxylate and dicarboxylate metabolism
Organism: Slackia piriformis YIT 12062
5 reactions and 7 genes.

1. Formate Dehydrogenase (FDH), EC 1.2.1.2
   Formate + Nicotinamide adenine dinucleotide => Carbon dioxide + Nicotinamide adenine dinucleotide - reduced  (cytosol)
   Genes: g.27488.CDS.942 or g.27488.CDS.341 or g.27488.CDS.1244

2. Glyoxylate Oxidase (GLXO1)
   glyoxylate + Water + Nicotinamide adenine dinucleotide => 2 proton + Nicotinamide adenine dinucleotide - reduced + oxalate(2-)  (cytosol)
   Genes: g.27488.CDS.205

3. Glycerate Kinase (GLYCK2), EC 2.7.1.165, 2.7.1.31
   ATP + D-glycerate => D-Glycerate 2-phosphate + ADP + proton  (cytosol)
   Genes: g.27488.CDS.370

4. Phosphoglycolate Phosphatase (PGLYCP), EC 3.1.3.18
   2-phosphonatoglycolate(3-) + Water => glycolate + hydrogenphosphate  (cytosol)
   Genes: g.27488.CDS.1454

5. L(+)-tartrate dehydratase (TARTD), EC 4.2.1.32
   L-tartrate => Water + Oxaloacetate  (cytosol)
   Genes: g.27488.CDS.652